Organism: Aspergillus carbonarius ITEM 5010. Proteins placed by automatic annotation (unreviewed entries).

Sub-pathway: D-ribose 5-phosphate from beta-D-ribopyranose
Step 2 of 2: ribokinase (EC 2.7.1.15). Genes: ASPCADRAFT_209567 (A0A1R3RGL5)
  D-ribose + ATP = D-ribose 5-phosphate + ADP + H(+) [RHEA:13697]

Pathway: D-ribose degradation (carbohydrate metabolism) in Aspergillus carbonarius ITEM 5010.
